EMBL GEMs Crenobacter luteus CN10: Tyrosine metabolism
Organism: Crenobacter luteus CN10
6 reactions and 5 genes.
The model file names no subsystems; reactions are grouped by the subsystem or pathway that their identifiers have in BiGG, VMH, KEGG or MetaCyc, so a group may be only a fragment of its pathway.

1. 4 Hydroxyphenylpyruvateoxygen oxidoreductase, EC 1.13.11.27
   3-(4-Hydroxyphenyl)pyruvate + O2 => CO2 + Homogentisate  (cytosol)
   Genes: WP_066614303.1

2. Homogentisateoxygen 1 2 oxidoreductase  decyclizing, EC 1.13.11.5
   O2 + Homogentisate => H+ + 4 Maleylacetoacetate  (cytosol)

3. Maleylacetoacetate isomerase, EC 5.2.1.2
   4 Maleylacetoacetate => 4 Fumarylacetoacetate  (cytosol)
   Genes: WP_066610930.1

4. Fumarylacetoacetase, EC 3.7.1.2
   H2O + 4 Fumarylacetoacetate => Acetoacetate + Fumarate + H+  (cytosol)
   Genes: WP_066614306.1

5. 4 carboxy 2 hydroxymuconate 6 semialdehyde dehydrogenase, EC 1.2.1.60
   H2O + NAD+ + 2-Hydroxy-5-carboxymethylmuconate-Semialdehyde => 2 H+ + NADH + 5-Carboxymethyl-2-hydroxymuconate  (cytosol)

6. 2-hydroxyhepta-2,4-diene-1,7-dioate isomerase
   2-Hydroxyhepta-2-4-dienedioate <=> 2-Oxohept-3-ene-1,7-dioate  (cytosol)
   Genes: WP_066610492.1 or WP_066610928.1

Genes: WP_066614303.1, WP_066614306.1, WP_066610492.1, WP_066610928.1, WP_066610930.1